A KEGG organism pathway
Organism: Annamia dubia NIES-4383
Projected from a reference pathway through KEGG orthologs, so not all of it need apply to this organism.
Only part of this genome's gene assignments is listed here.

Reactions:
- Selenate => Adenylyl selenate. ATP + Selenate <=> Diphosphate + Adenylyl selenate (R04929, EC 2.7.7.4). Catalysed by sulfate adenylyltransferase: sat (Anndu_08640).

Name of this pathway: Selenocompound metabolism - Annamia dubia NIES-4383
KEGG pathway adq00450
Class: Metabolism > Metabolism of other amino acids
